Alkane degradation in Pseudomonas segetis

Class: Hydrocarbon metabolism. Proteins placed by automatic annotation (unreviewed entries).

Other members. Genes: SAMN05216255_1322 (A0A239AMI0), SAMN05216255_2769 (A0A239FT07)
